EMBL GEMs Cnuella takakiae RG1 1: Alanine and Aspartate Metabolism
Organism: Cnuella takakiae RG1 1
8 reactions and 10 genes.
The model file names no subsystems; reactions are grouped by the subsystem or pathway that their identifiers have in BiGG, VMH, KEGG or MetaCyc, so a group may be only a fragment of its pathway.

1. Alanine racemase (ALAR), EC 5.1.1.1
   L-Alanine <-> D-Alanine  (cytosol)
   Genes: WP_073047607.1

2. D-Amino acid dehydrogenase (DAAD), EC 1.4.99.1
   D-Alanine + FAD + H2O -> FADH2 + Ammonium + Pyruvate  (cytosol)
   Genes: WP_073038837.1

3. L-alanine transaminase (ALATA_L), EC 2.6.1.2
   2-Oxoglutarate + L-Alanine <-> L-Glutamate + Pyruvate  (cytosol)
   Genes: WP_073043239.1

4. Aspartate transaminase (ASPTA), EC 2.6.1.1
   2-Oxoglutarate + L-Aspartate <-> L-Glutamate + Oxaloacetate  (cytosol)
   Genes: WP_073039958.1 or WP_073041261.1 or WP_073043239.1 or WP_073045281.1

5. L-asparaginase (ASNNpp), EC 3.5.1.38
   L-Asparagine + H2O -> L-Aspartate + Ammonium  (periplasm)
   Genes: WP_073045055.1

6. L-asparaginase (ASNN), EC 3.5.1.38
   L-Asparagine + H2O -> L-Aspartate + Ammonium  (cytosol)
   Genes: WP_073045055.1 or WP_073047806.1

7. Asparagine synthase (glutamine-hydrolysing) (ASNS1), EC 6.3.5.4
   L-Aspartate + ATP + L-Glutamine + H2O -> AMP + L-Asparagine + L-Glutamate + H+ + Diphosphate  (cytosol)
   Genes: WP_073044571.1

8. L-aspartate oxidase (ASPO1), EC 1.4.3.2
   L-Aspartate + H2O + O2 -> Hydrogen peroxide + Ammonium + Oxaloacetate  (cytosol)
   Genes: WP_073044532.1